One subsystem of EMBL GEMs Acidovorax delafieldii CCH4 A2, a genome-scale metabolic model of Acidovorax delafieldii CCH4 A2: 106 reactions and 14 genes.
The model file names no subsystems; reactions are grouped by the subsystem or pathway that their identifiers have in BiGG, VMH, KEGG or MetaCyc, so a group may be only a fragment of its pathway.

1. Acyl-(acyl carrier protein):phosphate acyltransferase (C12:0)
   Dodecanoyl-ACP (n-C12:0ACP) + H+ + Phosphate → Acyl carrier protein + Dodecanoly-phosphate (n-C12:0)  (cytosol)
   Genes: WP_060979193.1 or (WP_023836488.1 and WP_060979193.1)

2. Acyl-phosphate:glycerol-3-phosphate acyltransferase (C12:0)
   Dodecanoly-phosphate (n-C12:0) + Glycerol 3-phosphate → 1-dodecanoyl-sn-glycerol 3-phosphate + H+ + Phosphate  (cytosol)
   Genes: WP_081096984.1

3. 1-tetradecanoyl-sn-glycerol 3-phosphate O-acyltransferase (n-C12:0), EC 2.3.1.51
   1-dodecanoyl-sn-glycerol 3-phosphate + Dodecanoyl-ACP (n-C12:0ACP) → Acyl carrier protein + 1,2-didodecanoyl-sn-glycerol 3-phosphate  (cytosol)

4. CDP-diacylglycerol synthetase (n-C12:0), EC 2.7.7.41
   CTP + H+ + 1,2-didodecanoyl-sn-glycerol 3-phosphate → CDP-1,2-didodecanoylglycerol + Diphosphate  (cytosol)
   Genes: WP_082730771.1

5. Phosphatidylglycerol synthase (n-C12:0), EC 2.7.8.5
   CDP-1,2-didodecanoylglycerol + Glycerol 3-phosphate → CMP + H+ + Phosphatidylglycerophosphate (didodecanoyl, n-C12:0)  (cytosol)
   Genes: WP_060979561.1

6. Phosphatidylserine syntase (n-C12:0), EC 2.7.8.8
   CDP-1,2-didodecanoylglycerol + L-Serine → CMP + H+ + Phosphatidylserine (didodecanoyl, n-C12:0)  (cytosol)

7. Phosphatidylserine decarboxylase (n-C12:0), EC 4.1.1.65
   H+ + Phosphatidylserine (didodecanoyl, n-C12:0) → CO2 + Phosphatidylethanolamine (didodecanoyl, n-C12:0)  (cytosol)
   Genes: WP_060977933.1 or WP_060978469.1

8. Acyl-(acyl carrier protein):phosphate acyltransferase (C14:0)
   H+ + Myristoyl-ACP (n-C14:0ACP) + Phosphate → Acyl carrier protein + Tetradecanoyl-phosphate (n-C14:0)  (cytosol)
   Genes: WP_060979193.1 or (WP_023836488.1 and WP_060979193.1)

9. Acyl-phosphate:glycerol-3-phosphate acyltransferase (C14:0)
   Glycerol 3-phosphate + Tetradecanoyl-phosphate (n-C14:0) → 1-tetradecanoyl-sn-glycerol 3-phosphate + H+ + Phosphate  (cytosol)
   Genes: WP_081096984.1

10. 1-tetradecanoyl-sn-glycerol 3-phosphate O-acyltransferase (n-C14:0), EC 2.3.1.51
   1-tetradecanoyl-sn-glycerol 3-phosphate + Myristoyl-ACP (n-C14:0ACP) → Acyl carrier protein + 1,2-ditetradecanoyl-sn-glycerol 3-phosphate  (cytosol)

11. CDP-diacylglycerol synthetase (n-C14:0), EC 2.7.7.41
   CTP + H+ + 1,2-ditetradecanoyl-sn-glycerol 3-phosphate → CDP-1,2-ditetradecanoylglycerol + Diphosphate  (cytosol)
   Genes: WP_082730771.1

12. Phosphatidylglycerol synthase (n-C14:0)
   CDP-1,2-ditetradecanoylglycerol + Glycerol 3-phosphate → CMP + H+ + Phosphatidylglycerophosphate (ditetradecanoyl, n-C14:0)  (cytosol)
   Genes: WP_060979561.1

13. Acyl-(acyl carrier protein):phosphate acyltransferase (C14:1)
   H+ + Phosphate + Cis-tetradec-7-enoyl-[acyl-carrier protein] (n-C14:1) → Acyl carrier protein + Tetradecanoyl-phosphate (n-C14:1)  (cytosol)
   Genes: WP_060979193.1 or (WP_023836488.1 and WP_060979193.1)

14. Acyl-phosphate:glycerol-3-phosphate acyltransferase (C14:1)
   Glycerol 3-phosphate + Tetradecanoyl-phosphate (n-C14:1) → 1-tetradec-7-enoyl-sn-glycerol 3-phosphate + H+ + Phosphate  (cytosol)
   Genes: WP_081096984.1

15. 1-tetradec-7-enoyl-sn-glycerol 3-phosphate O-acyltransferase (n-C14:1), EC 2.3.1.51
   1-tetradec-7-enoyl-sn-glycerol 3-phosphate + Cis-tetradec-7-enoyl-[acyl-carrier protein] (n-C14:1) → Acyl carrier protein + 1,2-ditetradec-7-enoyl-sn-glycerol 3-phosphate  (cytosol)

16. CDP-diacylglycerol synthetase (n-C14:1), EC 2.7.7.41
   CTP + H+ + 1,2-ditetradec-7-enoyl-sn-glycerol 3-phosphate → CDP-1,2-ditetradec-7-enoylglycerol + Diphosphate  (cytosol)
   Genes: WP_082730771.1

17. Phosphatidylglycerol synthase (n-C14:1)
   CDP-1,2-ditetradec-7-enoylglycerol + Glycerol 3-phosphate → CMP + H+ + Phosphatidylglycerophosphate (ditetradec-7-enoyl, n-C14:1)  (cytosol)
   Genes: WP_060979561.1

18. Acyl-(acyl carrier protein):phosphate acyltransferase (C16:0)
   H+ + Palmitoyl-ACP (n-C16:0ACP) + Phosphate → Acyl carrier protein + Hexadecanoyl-phosphate (n-C16:0)  (cytosol)
   Genes: WP_060979193.1 or (WP_023836488.1 and WP_060979193.1)

19. Acyl-phosphate:glycerol-3-phosphate acyltransferase (C16:0)
   Glycerol 3-phosphate + Hexadecanoyl-phosphate (n-C16:0) → 1-hexadecanoyl-sn-glycerol 3-phosphate + H+ + Phosphate  (cytosol)
   Genes: WP_081096984.1

20. 1-hexadecanoyl-sn-glycerol 3-phosphate O-acyltransferase (n-C16:0), EC 2.3.1.51
   1-hexadecanoyl-sn-glycerol 3-phosphate + Palmitoyl-ACP (n-C16:0ACP) → Acyl carrier protein + 1,2-dihexadecanoyl-sn-glycerol 3-phosphate  (cytosol)

21. CDP-diacylglycerol synthetase (n-C16:0), EC 2.7.7.41
   CTP + H+ + 1,2-dihexadecanoyl-sn-glycerol 3-phosphate → CDP-1,2-dihexadecanoylglycerol + Diphosphate  (cytosol)
   Genes: WP_082730771.1

22. Phosphatidylglycerol synthase (n-C16:0), EC 2.7.8.5
   CDP-1,2-dihexadecanoylglycerol + Glycerol 3-phosphate → CMP + H+ + Phosphatidylglycerophosphate (dihexadecanoyl, n-C16:0)  (cytosol)
   Genes: WP_060979561.1

23. Phosphatidylserine syntase (n-C16:0), EC 2.7.8.8
   CDP-1,2-dihexadecanoylglycerol + L-Serine → CMP + H+ + Phosphatidylserine (dihexadecanoyl, n-C16:0)  (cytosol)
   Genes: WP_082730772.1

24. Phosphatidylserine decarboxylase (n-C16:0), EC 4.1.1.65
   H+ + Phosphatidylserine (dihexadecanoyl, n-C16:0) → CO2 + Phosphatidylethanolamine (dihexadecanoyl, n-C16:0)  (cytosol)
   Genes: WP_060977933.1 or WP_060978469.1

25. Acyl-(acyl carrier protein):phosphate acyltransferase (C16:1)
   H+ + Cis-hexadec-9-enoyl-[acyl-carrier protein] (n-C16:1) + Phosphate → Acyl carrier protein + Hexadecanoyl-phosphate (n-C16:1)  (cytosol)
   Genes: WP_060979193.1 or (WP_023836488.1 and WP_060979193.1)

26. Acyl-phosphate:glycerol-3-phosphate acyltransferase (C16:1)
   Glycerol 3-phosphate + Hexadecanoyl-phosphate (n-C16:1) → 1-hexadec-9-enoyl-sn-glycerol 3-phosphate + H+ + Phosphate  (cytosol)
   Genes: WP_081096984.1

27. 1-hexadec-7-enoyl-sn-glycerol 3-phosphate O-acyltransferase (n-C16:1), EC 2.3.1.51
   1-hexadec-9-enoyl-sn-glycerol 3-phosphate + Cis-hexadec-9-enoyl-[acyl-carrier protein] (n-C16:1) → Acyl carrier protein + 1,2-dihexadec-9-enoyl-sn-glycerol 3-phosphate  (cytosol)

28. CDP-diacylglycerol synthetase (n-C16:1), EC 2.7.7.41
   CTP + H+ + 1,2-dihexadec-9-enoyl-sn-glycerol 3-phosphate → CDP-1,2-dihexadec-9-enoylglycerol + Diphosphate  (cytosol)
   Genes: WP_082730771.1

29. Phosphatidylglycerol synthase (n-C16:1), EC 2.7.8.5
   CDP-1,2-dihexadec-9-enoylglycerol + Glycerol 3-phosphate → CMP + H+ + Phosphatidylglycerophosphate (dihexadec-9-enoyl, n-C16:1)  (cytosol)
   Genes: WP_060979561.1

30. Acyl-(acyl carrier protein):phosphate acyltransferase (C18:0)
   H+ + Octadecanoyl-ACP (n-C18:0ACP) + Phosphate → Acyl carrier protein + Octadecanoyl-phosphate (n-C18:0)  (cytosol)
   Genes: WP_060979193.1 or (WP_023836488.1 and WP_060979193.1)

31. Acyl-phosphate:glycerol-3-phosphate acyltransferase (C18:0)
   Glycerol 3-phosphate + Octadecanoyl-phosphate (n-C18:0) → 1-octadecanoyl-sn-glycerol 3-phosphate + H+ + Phosphate  (cytosol)
   Genes: WP_081096984.1

32. 1-octadecanoyl-sn-glycerol 3-phosphate O-acyltransferase (n-C18:0), EC 2.3.1.51
   1-octadecanoyl-sn-glycerol 3-phosphate + Octadecanoyl-ACP (n-C18:0ACP) → Acyl carrier protein + 1,2-dioctadecanoyl-sn-glycerol 3-phosphate  (cytosol)

33. CDP-diacylglycerol synthetase (n-C18:0), EC 2.7.7.41
   CTP + H+ + 1,2-dioctadecanoyl-sn-glycerol 3-phosphate → CDP-1,2-dioctadecanoylglycerol + Diphosphate  (cytosol)
   Genes: WP_082730771.1

34. Phosphatidylglycerol synthase (n-C18:0), EC 2.7.8.5
   CDP-1,2-dioctadecanoylglycerol + Glycerol 3-phosphate → CMP + H+ + Phosphatidylglycerophosphate (dioctadecanoyl, n-C18:0)  (cytosol)
   Genes: WP_060979561.1

35. Phosphatidylserine syntase (n-C18:0), EC 2.7.8.8
   CDP-1,2-dioctadecanoylglycerol + L-Serine → CMP + H+ + Phosphatidylserine (dioctadecanoyl, n-C18:0)  (cytosol)
   Genes: WP_082730772.1

36. Phosphatidylserine decarboxylase (n-C18:0), EC 4.1.1.65
   H+ + Phosphatidylserine (dioctadecanoyl, n-C18:0) → CO2 + Phosphatidylethanolamine (dioctadecanoyl, n-C18:0)  (cytosol)
   Genes: WP_060977933.1 or WP_060978469.1

37. Acyl-(acyl carrier protein):phosphate acyltransferase (C18:1)
   H+ + Cis-octadec-11-enoyl-[acyl-carrier protein] (n-C18:1) + Phosphate → Acyl carrier protein + Octadecanoyl-phosphate (n-C18:1)  (cytosol)
   Genes: WP_060979193.1 or (WP_023836488.1 and WP_060979193.1)

38. Acyl-phosphate:glycerol-3-phosphate acyltransferase (C18:1)
   Glycerol 3-phosphate + Octadecanoyl-phosphate (n-C18:1) → 1-octadec-11-enoyl-sn-glycerol 3-phosphate + H+ + Phosphate  (cytosol)
   Genes: WP_081096984.1

39. 1-octadec-7-enoyl-sn-glycerol 3-phosphate O-acyltransferase (n-C18:1), EC 2.3.1.51
   1-octadec-11-enoyl-sn-glycerol 3-phosphate + Cis-octadec-11-enoyl-[acyl-carrier protein] (n-C18:1) → Acyl carrier protein + 1,2-dioctadec-11-enoyl-sn-glycerol 3-phosphate  (cytosol)

40. CDP-diacylglycerol synthetase (n-C18:1), EC 2.7.7.41
   CTP + H+ + 1,2-dioctadec-11-enoyl-sn-glycerol 3-phosphate → CDP-1,2-dioctadec-11-enoylglycerol + Diphosphate  (cytosol)
   Genes: WP_082730771.1

41. Phosphatidylglycerol synthase (n-C18:1), EC 2.7.8.5
   CDP-1,2-dioctadec-11-enoylglycerol + Glycerol 3-phosphate → CMP + H+ + Phosphatidylglycerophosphate (dioctadec-11-enoyl, n-C18:1)  (cytosol)
   Genes: WP_060979561.1

42. Lysophospholipase L2 (2-acylglycerophosphotidate, n-C12:0), EC 3.1.1.5
   2-dodecanoyl-sn-glycerol 3-phosphate + H2O → Dodecanoate (n-C12:0) + Glycerol 3-phosphate + 2 H+  (cytosol)
   Genes: WP_060979019.1

43. 2-acyl-glycerophospho-ethanolamine acyltransferase (n-C12:0)
   2-Acyl-sn-glycero-3-phosphoethanolamine (n-C12:0) + ATP + Dodecanoate (n-C12:0) → AMP + Phosphatidylethanolamine (didodecanoyl, n-C12:0) + Diphosphate  (cytosol)
   Genes: WP_060979560.1

44. 2-acyl-glycerophospho-glycerol acyltransferase (n-C12:0)
   2-Acyl-sn-glycero-3-phosphoglycerol (n-C12:0) + ATP + Dodecanoate (n-C12:0) → AMP + Phosphatidylglycerol (didodecanoyl, n-C12:0) + Diphosphate  (cytosol)
   Genes: WP_060979560.1

45. Glycerol-3-phosphate dehydrogenase (NAD), EC 1.1.1.94
   Glycerol 3-phosphate + NAD+ ⇌ Dihydroxyacetone phosphate + H+ + NADH  (cytosol)
   Genes: WP_060979234.1

46. Lysophospholipase L2 (2-acylglycerophosphotidate, n-C14:0), EC 3.1.1.5
   2-tetradecanoyl-sn-glycerol 3-phosphate + H2O → Glycerol 3-phosphate + 2 H+ + Tetradecanoate (n-C14:0)  (cytosol)
   Genes: WP_060979019.1

47. 2-acyl-glycerophospho-ethanolamine acyltransferase (n-C14:0)
   2-Acyl-sn-glycero-3-phosphoethanolamine (n-C14:0) + ATP + Tetradecanoate (n-C14:0) → AMP + Phosphatidylethanolamine (ditetradecanoyl, n-C14:0) + Diphosphate  (cytosol)
   Genes: WP_060979560.1

48. 2-acyl-glycerophospho-glycerol acyltransferase (n-C14:0)
   2-Acyl-sn-glycero-3-phosphoglycerol (n-C14:0) + ATP + Tetradecanoate (n-C14:0) → AMP + Phosphatidylglycerol (ditetradecanoyl, n-C14:0) + Diphosphate  (cytosol)
   Genes: WP_060979560.1

49. Lysophospholipase L2 (2-acylglycerophosphotidate, n-C14:1), EC 3.1.1.5
   2-tetradec-7-enoyl-sn-glycerol 3-phosphate + H2O → Glycerol 3-phosphate + 2 H+ + Tetradecenoate (n-C14:1)  (cytosol)
   Genes: WP_060979019.1

50. 2-acyl-glycerophospho-ethanolamine acyltransferase (n-C14:1)
   2-Acyl-sn-glycero-3-phosphoethanolamine (n-C14:1) + ATP + Tetradecenoate (n-C14:1) → AMP + Phosphatidylethanolamine (ditetradec-7-enoyl, n-C14:1) + Diphosphate  (cytosol)
   Genes: WP_060979560.1

51. 2-acyl-glycerophospho-glycerol acyltransferase (n-C14:1)
   2-Acyl-sn-glycero-3-phosphoglycerol (n-C14:1) + ATP + Tetradecenoate (n-C14:1) → AMP + Phosphatidylglycerol (ditetradec-7-enoyl, n-C14:1) + Diphosphate  (cytosol)
   Genes: WP_060979560.1

52. Lysophospholipase L2 (2-acylglycerophosphotidate, n-C16:0), EC 3.1.1.5
   2-hexadecanoyl-sn-glycerol 3-phosphate + H2O → Glycerol 3-phosphate + 2 H+ + Hexadecanoate (n-C16:0)  (cytosol)
   Genes: WP_060979019.1

53. 2-acyl-glycerophospho-ethanolamine acyltransferase (n-C16:0), EC 2.3.1.40
   2-Acyl-sn-glycero-3-phosphoethanolamine (n-C16:0) + ATP + Hexadecanoate (n-C16:0) → AMP + Phosphatidylethanolamine (dihexadecanoyl, n-C16:0) + Diphosphate  (cytosol)
   Genes: WP_060979560.1

54. 2-acyl-glycerophospho-glycerol acyltransferase (n-C16:0)
   2-Acyl-sn-glycero-3-phosphoglycerol (n-C16:0) + ATP + Hexadecanoate (n-C16:0) → AMP + Phosphatidylglycerol (dihexadecanoyl, n-C16:0) + Diphosphate  (cytosol)
   Genes: WP_060979560.1

55. Lysophospholipase L2 (2-acylglycerophosphotidate, n-C16:1)
   2-hexadec-9-enoyl-sn-glycerol 3-phosphate + H2O → Glycerol 3-phosphate + 2 H+ + Hexadecenoate (n-C16:1)  (cytosol)
   Genes: WP_060979019.1

56. 2-acyl-glycerophospho-ethanolamine acyltransferase (n-C16:1)
   2-Acyl-sn-glycero-3-phosphoethanolamine (n-C16:1) + ATP + Hexadecenoate (n-C16:1) → AMP + Phosphatidylethanolamine (dihexadec-9enoyl, n-C16:1) + Diphosphate  (cytosol)
   Genes: WP_060979560.1

57. 2-acyl-glycerophospho-glycerol acyltransferase (n-C16:1)
   2-Acyl-sn-glycero-3-phosphoglycerol (n-C16:1) + ATP + Hexadecenoate (n-C16:1) → AMP + Phosphatidylglycerol (dihexadec-9-enoyl, n-C16:1) + Diphosphate  (cytosol)
   Genes: WP_060979560.1

58. Lysophospholipase L2 (2-acylglycerophosphotidate, n-C18:0), EC 3.1.1.5
   2-octadecanoyl-sn-glycerol 3-phosphate + H2O → Glycerol 3-phosphate + 2 H+ + Octadecanoate (n-C18:0)  (cytosol)
   Genes: WP_060979019.1

59. 2-acyl-glycerophospho-ethanolamine acyltransferase (n-C18:0), EC 2.3.1.40
   2-Acyl-sn-glycero-3-phosphoethanolamine (n-C18:0) + ATP + Octadecanoate (n-C18:0) → AMP + Phosphatidylethanolamine (dioctadecanoyl, n-C18:0) + Diphosphate  (cytosol)
   Genes: WP_060979560.1

60. 2-acyl-glycerophospho-glycerol acyltransferase (n-C18:0)
   2-Acyl-sn-glycero-3-phosphoglycerol (n-C18:0) + ATP + Octadecanoate (n-C18:0) → AMP + Phosphatidylglycerol (dioctadecanoyl, n-C18:0) + Diphosphate  (cytosol)
   Genes: WP_060979560.1

61. Lysophospholipase L2 (2-acylglycerophosphotidate, n-C18:1)
   2-octadec-11-enoyl-sn-glycerol 3-phosphate + H2O → Glycerol 3-phosphate + 2 H+ + Octadecenoate (n-C18:1)  (cytosol)
   Genes: WP_060979019.1

62. 2-acyl-glycerophospho-ethanolamine acyltransferase (n-C18:1)
   2-Acyl-sn-glycero-3-phosphoethanolamine (n-C18:1) + ATP + Octadecenoate (n-C18:1) → AMP + Phosphatidylethanolamine (dioctadec-11-enoyl, n-C18:1) + Diphosphate  (cytosol)
   Genes: WP_060979560.1

63. 2-acyl-glycerophospho-glycerol acyltransferase (n-C18:1)
   2-Acyl-sn-glycero-3-phosphoglycerol (n-C18:1) + ATP + Octadecenoate (n-C18:1) → AMP + Phosphatidylglycerol (dioctadec-11-enoyl, n-C18:1) + Diphosphate  (cytosol)
   Genes: WP_060979560.1

64. Lysophospholipase L2 (2-acylglycerophosphoethanolamine, n-C12:0)
   2-Acyl-sn-glycero-3-phosphoethanolamine (n-C12:0) + H2O → Dodecanoate (n-C12:0) + Sn-Glycero-3-phosphoethanolamine + H+  (cytosol)
   Genes: WP_060979019.1

65. Glycerophosphodiester phosphodiesterase (Glycerophosphoethanolamine), EC 3.1.4.46
   Sn-Glycero-3-phosphoethanolamine + H2O → Ethanolamine + Glycerol 3-phosphate + H+  (cytosol)
   Genes: WP_081096941.1 or WP_082730691.1

66. Lysophospholipase L2 (2-acylglycerophosphoethanolamine, n-C16:0), EC 3.1.1.5
   2-Acyl-sn-glycero-3-phosphoethanolamine (n-C16:0) + H2O → Sn-Glycero-3-phosphoethanolamine + H+ + Hexadecanoate (n-C16:0)  (cytosol)
   Genes: WP_060979019.1

67. Lysophospholipase L2 (2-acylglycerophosphoethanolamine, n-C18:0), EC 3.1.1.5
   2-Acyl-sn-glycero-3-phosphoethanolamine (n-C18:0) + H2O → Sn-Glycero-3-phosphoethanolamine + H+ + Octadecanoate (n-C18:0)  (cytosol)
   Genes: WP_060979019.1

68. Lysophospholipase L2 (2-acylglycerophosphoglycerol, n-C12:0)
   2-Acyl-sn-glycero-3-phosphoglycerol (n-C12:0) + H2O → Dodecanoate (n-C12:0) + Glycerophosphoglycerol + H+  (cytosol)
   Genes: WP_060979019.1

69. Glycerophosphodiester phosphodiesterase (Glycerophosphoglycerol), EC 3.1.4.46
   Glycerophosphoglycerol + H2O → Glycerol + Glycerol 3-phosphate + H+  (cytosol)
   Genes: WP_081096941.1

70. Lysophospholipase L2 (2-acylglycerophosphoglycerol, n-C14:0)
   2-Acyl-sn-glycero-3-phosphoglycerol (n-C14:0) + H2O → Glycerophosphoglycerol + H+ + Tetradecanoate (n-C14:0)  (cytosol)
   Genes: WP_060979019.1

71. Lysophospholipase L2 (2-acylglycerophosphoglycerol, n-C14:1)
   2-Acyl-sn-glycero-3-phosphoglycerol (n-C14:1) + H2O → Glycerophosphoglycerol + H+ + Tetradecenoate (n-C14:1)  (cytosol)
   Genes: WP_060979019.1

72. Lysophospholipase L2 (2-acylglycerophosphoglycerol, n-C16:0)
   2-Acyl-sn-glycero-3-phosphoglycerol (n-C16:0) + H2O → Glycerophosphoglycerol + H+ + Hexadecanoate (n-C16:0)  (cytosol)
   Genes: WP_060979019.1

73. Lysophospholipase L2 (2-acylglycerophosphoglycerol, n-C16:1)
   2-Acyl-sn-glycero-3-phosphoglycerol (n-C16:1) + H2O → Glycerophosphoglycerol + H+ + Hexadecenoate (n-C16:1)  (cytosol)
   Genes: WP_060979019.1

74. Lysophospholipase L2 (2-acylglycerophosphoglycerol, n-C18:0)
   2-Acyl-sn-glycero-3-phosphoglycerol (n-C18:0) + H2O → Glycerophosphoglycerol + H+ + Octadecanoate (n-C18:0)  (cytosol)
   Genes: WP_060979019.1

75. Lysophospholipase L2 (2-acylglycerophosphoglycerol, n-C18:1)
   2-Acyl-sn-glycero-3-phosphoglycerol (n-C18:1) + H2O → Glycerophosphoglycerol + H+ + Octadecenoate (n-C18:1)  (cytosol)
   Genes: WP_060979019.1

76. Phosphatidylglycerol phosphate phosphatase (periplasm, n-C14:0), EC 3.1.3.27
   H2O + Phosphatidylglycerophosphate (didodecanoyl, n-C12:0) → Phosphatidylglycerol (didodecanoyl, n-C12:0) + Phosphate  (periplasm)

77. Phospholipase A1 (phosphatidylglycerol, n-C12:0) (periplasm)
   H2O + Phosphatidylglycerol (didodecanoyl, n-C12:0) → 2-Acyl-sn-glycero-3-phosphoglycerol (n-C12:0) + Dodecanoate (n-C12:0) + H+  (periplasm)

78. Phosphatidylglycerol phosphate phosphatase (periplasm, n-C14:0)
   H2O + Phosphatidylglycerophosphate (ditetradecanoyl, n-C14:0) → Phosphatidylglycerol (ditetradecanoyl, n-C14:0) + Phosphate  (periplasm)

79. Phospholipase A1 (phosphatidylglycerol, n-C14:0) (periplasm)
   H2O + Phosphatidylglycerol (ditetradecanoyl, n-C14:0) → 2-Acyl-sn-glycero-3-phosphoglycerol (n-C14:0) + H+ + Tetradecanoate (n-C14:0)  (periplasm)

80. Phosphatidylglycerol phosphate phosphatase (periplasm, n-C14:1)
   H2O + Phosphatidylglycerophosphate (ditetradec-7-enoyl, n-C14:1) → Phosphatidylglycerol (ditetradec-7-enoyl, n-C14:1) + Phosphate  (periplasm)

81. Phospholipase A1 (phosphatidylglycerol, n-C14:1) (periplasm)
   H2O + Phosphatidylglycerol (ditetradec-7-enoyl, n-C14:1) → 2-Acyl-sn-glycero-3-phosphoglycerol (n-C14:1) + H+ + Tetradecenoate (n-C14:1)  (periplasm)

82. Phosphatidylglycerol phosphate phosphatase (periplasm, n-C16:0), EC 3.1.3.27
   H2O + Phosphatidylglycerophosphate (dihexadecanoyl, n-C16:0) → Phosphatidylglycerol (dihexadecanoyl, n-C16:0) + Phosphate  (periplasm)

83. Phospholipase A1 (phosphatidylglycerol, n-C16:0) (periplasm)
   H2O + Phosphatidylglycerol (dihexadecanoyl, n-C16:0) → 2-Acyl-sn-glycero-3-phosphoglycerol (n-C16:0) + H+ + Hexadecanoate (n-C16:0)  (periplasm)

84. Phosphatidylglycerol phosphate phosphatase (periplasm, n-C16:1), EC 3.1.3.27
   H2O + Phosphatidylglycerophosphate (dihexadec-9-enoyl, n-C16:1) → Phosphatidylglycerol (dihexadec-9-enoyl, n-C16:1) + Phosphate  (periplasm)

85. Phospholipase A1 (phosphatidylglycerol, n-C16:1) (periplasm)
   H2O + Phosphatidylglycerol (dihexadec-9-enoyl, n-C16:1) → 2-Acyl-sn-glycero-3-phosphoglycerol (n-C16:1) + H+ + Hexadecenoate (n-C16:1)  (periplasm)

86. Phosphatidylglycerol phosphate phosphatase (periplasm, n-C18:0), EC 3.1.3.27
   H2O + Phosphatidylglycerophosphate (dioctadecanoyl, n-C18:0) → Phosphatidylglycerol (dioctadecanoyl, n-C18:0) + Phosphate  (periplasm)

87. Phospholipase A1 (phosphatidylglycerol, n-C18:0) (periplasm)
   H2O + Phosphatidylglycerol (dioctadecanoyl, n-C18:0) → 2-Acyl-sn-glycero-3-phosphoglycerol (n-C18:0) + H+ + Octadecanoate (n-C18:0)  (periplasm)

88. Phosphatidylglycerol phosphate phosphatase (periplasm, n-C18:1), EC 3.1.3.27
   H2O + Phosphatidylglycerophosphate (dioctadec-11-enoyl, n-C18:1) → Phosphatidylglycerol (dioctadec-11-enoyl, n-C18:1) + Phosphate  (periplasm)

89. Phospholipase A1 (phosphatidylglycerol, n-C18:1) (periplasm)
   H2O + Phosphatidylglycerol (dioctadec-11-enoyl, n-C18:1) → 2-Acyl-sn-glycero-3-phosphoglycerol (n-C18:1) + H+ + Octadecenoate (n-C18:1)  (periplasm)

90. Phospholipase A1 (phosphatidate, n-C12:0) (periplasm), EC 3.1.1.32
   H2O + 1,2-didodecanoyl-sn-glycerol 3-phosphate → 2-dodecanoyl-sn-glycerol 3-phosphate + Dodecanoate (n-C12:0)  (periplasm)

91. Phospholipase A1 (phosphatidate, n-C14:0) (periplasm), EC 3.1.1.32
   H2O + 1,2-ditetradecanoyl-sn-glycerol 3-phosphate → 2-tetradecanoyl-sn-glycerol 3-phosphate + Tetradecanoate (n-C14:0)  (periplasm)

92. Phospholipase A1 (phosphatidate, n-C14:1) (periplasm), EC 3.1.1.32
   H2O + 1,2-ditetradec-7-enoyl-sn-glycerol 3-phosphate → 2-tetradec-7-enoyl-sn-glycerol 3-phosphate + Tetradecenoate (n-C14:1)  (periplasm)

93. Phospholipase A1 (phosphatidate, n-C16:0) (periplasm), EC 3.1.1.32
   H2O + 1,2-dihexadecanoyl-sn-glycerol 3-phosphate → 2-hexadecanoyl-sn-glycerol 3-phosphate + Hexadecanoate (n-C16:0)  (periplasm)

94. Phospholipase A1 (phosphatidate, n-C16:1) (periplasm)
   H2O + 1,2-dihexadec-9-enoyl-sn-glycerol 3-phosphate → 2-hexadec-9-enoyl-sn-glycerol 3-phosphate + Hexadecenoate (n-C16:1)  (periplasm)

95. Phospholipase A1 (phosphatidate, n-C18:0) (periplasm), EC 3.1.1.32
   H2O + 1,2-dioctadecanoyl-sn-glycerol 3-phosphate → 2-octadecanoyl-sn-glycerol 3-phosphate + Octadecanoate (n-C18:0)  (periplasm)

96. Phospholipase A1 (phosphatidate, n-C18:1) (periplasm)
   H2O + 1,2-dioctadec-11-enoyl-sn-glycerol 3-phosphate → 2-octadec-11-enoyl-sn-glycerol 3-phosphate + Octadecenoate (n-C18:1)  (periplasm)

97. Phospholipase A1 (phosphatidylethanolamine, n-C12:0) (periplasm)
   H2O + Phosphatidylethanolamine (didodecanoyl, n-C12:0) → 2-Acyl-sn-glycero-3-phosphoethanolamine (n-C12:0) + Dodecanoate (n-C12:0) + H+  (periplasm)

98. Phospholipase A1 (phosphatidylethanolamine, n-C14:0) (periplasm)
   H2O + Phosphatidylethanolamine (ditetradecanoyl, n-C14:0) → 2-Acyl-sn-glycero-3-phosphoethanolamine (n-C14:0) + H+ + Tetradecanoate (n-C14:0)  (periplasm)

99. Phospholipase A1 (phosphatidylethanolamine, n-C14:1) (periplasm)
   H2O + Phosphatidylethanolamine (ditetradec-7-enoyl, n-C14:1) → 2-Acyl-sn-glycero-3-phosphoethanolamine (n-C14:1) + H+ + Tetradecenoate (n-C14:1)  (periplasm)

100. Phospholipase A1 (phosphatidylethanolamine, n-C16:1) (periplasm)
   H2O + Phosphatidylethanolamine (dihexadec-9enoyl, n-C16:1) → 2-Acyl-sn-glycero-3-phosphoethanolamine (n-C16:1) + H+ + Hexadecenoate (n-C16:1)  (periplasm)

101. Phospholipase A1 (phosphatidylethanolamine, n-C18:1) (periplasm)
   H2O + Phosphatidylethanolamine (dioctadec-11-enoyl, n-C18:1) → 2-Acyl-sn-glycero-3-phosphoethanolamine (n-C18:1) + H+ + Octadecenoate (n-C18:1)  (periplasm)

102. Phospholipase A2 (phosphatidylethanolamine, n-C16:0) (periplasm)
   H2O + Phosphatidylethanolamine (dihexadecanoyl, n-C16:0) → 1-Acyl-sn-glycero-3-phosphoethanolamine (n-C16:0) + H+ + Hexadecanoate (n-C16:0)  (periplasm)

103. Lysophospholipase L1 (2-acylglycerophosphoethanolamine, n-C16:0) (periplasm)
   1-Acyl-sn-glycero-3-phosphoethanolamine (n-C16:0) + H2O → Sn-Glycero-3-phosphoethanolamine + H+ + Hexadecanoate (n-C16:0)  (periplasm)
   Genes: WP_099046541.1

104. Phospholipase A2 (phosphatidylethanolamine, n-C18:0) (periplasm)
   H2O + Phosphatidylethanolamine (dioctadecanoyl, n-C18:0) → 1-Acyl-sn-glycero-3-phosphoethanolamine (n-C18:0) + H+ + Octadecanoate (n-C18:0)  (periplasm)

105. Lysophospholipase L1 (2-acylglycerophosphoethanolamine, n-C18:0) (periplasm)
   1-Acyl-sn-glycero-3-phosphoethanolamine (n-C18:0) + H2O → Sn-Glycero-3-phosphoethanolamine + H+ + Octadecanoate (n-C18:0)  (periplasm)
   Genes: WP_099046541.1

106. Sulfite reductase
   5 H+ + 3 NADH + Sulfite → 3 H2O + Hydrogen sulfide + 3 NAD+  (cytosol)

Subsystem: Glycerophospholipid metabolism